Organism: Micromonospora yangpuensis. Proteins placed by automatic annotation (unreviewed entries).

Member: phosphate acyltransferase (EC 2.3.1.274). Genes: plsX (GA0070617_1756, A0A1C6UBE9)
  a fatty acyl-[ACP] + phosphate = an acyl phosphate + holo-[ACP] [RHEA:42292]
Other members. Genes: GA0070617_1882 (A0A1C6UCL9), GA0070617_3205 (A0A1C6UQM1)

Pathway: phospholipid metabolism (lipid metabolism) in Micromonospora yangpuensis.
